Organism: Mycetocola manganoxydans. Proteins placed by automatic annotation (unreviewed entries).

Sub-pathway: UDP-alpha-D-glucuronate from UDP-alpha-D-glucose
Step 1 of 1: UDP-glucose 6-dehydrogenase (EC 1.1.1.22). Genes: D9V29_01420 (A0A3L7A1Y1)
  UDP-alpha-D-glucose + 2 NAD(+) + H2O = UDP-alpha-D-glucuronate + 2 NADH + 3 H(+) [RHEA:23596]

Pathway: UDP-alpha-D-glucuronate biosynthesis (nucleotide-sugar biosynthesis) in Mycetocola manganoxydans.
